UDP-N-acetyl-alpha-D-glucosamine biosynthesis in Thiohalobacter thiocyanaticus

Class: Nucleotide-sugar biosynthesis. Proteins placed by automatic annotation (unreviewed entries).

Sub-pathway: UDP-N-acetyl-alpha-D-glucosamine from N-acetyl-alpha-D-glucosamine 1-phosphate
Step 1 of 1: UDP-N-acetylglucosamine diphosphorylase (EC 2.7.7.23); glucosamine-1-phosphate N-acetyltransferase (EC 2.3.1.157). Genes: glmU (FOKN1_0234, A0A1Z4VMR3), glmU (D6C00_08285, A0A426QMU2)
  N-acetyl-alpha-D-glucosamine 1-phosphate + UTP + H(+) = UDP-N-acetyl-alpha-D-glucosamine + diphosphate [RHEA:13509]
  alpha-D-glucosamine 1-phosphate + acetyl-CoA = N-acetyl-alpha-D-glucosamine 1-phosphate + CoA + H(+) [RHEA:13725]
